# Lj2g3v1984020 targets

Organism: Lotus japonicus
Source: PlantRegMap
Method: promoter scan with the factor's binding motif, no further support

Genes with the motif in their promoter (682):
Lj0g3v0015999, Lj1g3v4668060, Lj0g3v0253309, Lj0g3v0081799, Lj0g3v0083009, Lj0g3v0097079, Lj1g3v4080710, Lj1g3v4741440, Lj4g3v2788040, Lj4g3v2267450, Lj2g3v1455090, Lj0g3v0206519, Lj4g3v0684080, Lj1g3v1222320, Lj0g3v0274469, Lj0g3v0248119, Lj2g3v2209750, Lj6g3v0820380, Lj5g3v0641510, Lj6g3v1603970, Lj0g3v0170819, Lj0g3v0036629, Lj3g3v0966370, Lj0g3v0065519, Lj4g3v2604610,
Lj1g3v0415040, Lj0g3v0000349, Lj0g3v0228199, Lj0g3v0113899, Lj2g3v1659500, Lj0g3v0240139, Lj1g3v5035090, Lj4g3v2831000, Lj1g3v0694000, Lj0g3v0076109, Lj4g3v2093780, Lj0g3v0261319, Lj0g3v0168009, Lj0g3v0180479, Lj0g3v0171469, Lj0g3v0273409, Lj5g3v0614950, Lj0g3v0126499, Lj0g3v0256679, Lj0g3v0071499, Lj6g3v2193610, Lj0g3v0282479, Lj0g3v0206209, Lj0g3v0065719, Lj4g3v0620200,
Lj3g3v0950240, Lj3g3v0826090, Lj4g3v0643800, Lj1g3v0604910, Lj0g3v0156689, Lj6g3v0574850, Lj3g3v3211110, Lj3g3v1124770, Lj5g3v0868110, Lj5g3v2205000, Lj4g3v0972340, Lj1g3v4955020, Lj2g3v2002920, Lj4g3v0189770, Lj3g3v3376230, Lj1g3v0117800, Lj3g3v3513800, Lj2g3v0636720, Lj1g3v1453980, Lj4g3v2096070, Lj1g3v4777370, Lj1g3v4763740, Lj2g3v0635850, Lj2g3v1550140, Lj2g3v0632700,
Lj1g3v2635100, Lj3g3v1131100, Lj4g3v0669830, Lj4g3v0575370, Lj3g3v1993680, Lj3g3v1789070, Lj5g3v0540130, Lj1g3v4669310, Lj2g3v1533030, Lj0g3v0147709, Lj3g3v0237240, Lj2g3v2509010, Lj0g3v0039059, Lj1g3v2416520, Lj5g3v1575170, Lj2g3v1647830, Lj5g3v1237790, Lj2g3v2645150, Lj1g3v2635090, Lj0g3v0014029, Lj3g3v0935480, Lj0g3v0228109, Lj0g3v0060189, Lj0g3v0038959, Lj5g3v0615900,
Lj0g3v0071899, Lj3g3v2400810, Lj0g3v0039139, Lj1g3v2608190, Lj0g3v0077429, Lj4g3v2775580, Lj3g3v1931820, Lj1g3v4626560, Lj5g3v1864520, Lj0g3v0129149, Lj4g3v2917620, Lj1g3v0884390, Lj3g3v1472520, Lj2g3v1707590, Lj5g3v2056270, Lj5g3v0405030, Lj3g3v2661660, Lj3g3v3678710, Lj5g3v0035360, Lj2g3v2704420, Lj0g3v0154259, Lj3g3v3028860, Lj1g3v2096090, Lj1g3v2627690, Lj0g3v0064909,
Lj0g3v0166989, Lj0g3v0119469, Lj2g3v0766620, Lj0g3v0083229, Lj0g3v0125989, Lj2g3v2843740, Lj0g3v0161589, Lj3g3v2317840, Lj1g3v4691600, Lj5g3v2111920, Lj0g3v0271349, Lj0g3v0241619, Lj0g3v0135489, Lj5g3v0473770, Lj3g3v2719990, Lj3g3v2768240, Lj5g3v0508400, Lj0g3v0108529, Lj0g3v0119239, Lj0g3v0219609, Lj0g3v0248239, Lj0g3v0272049, Lj0g3v0076119, Lj0g3v0228799, Lj5g3v0616310,
Lj0g3v0248229, Lj4g3v1615830, Lj1g3v2979160, Lj3g3v3765480, Lj3g3v2693470, Lj0g3v0288289, Lj0g3v0254419, Lj0g3v0033559, Lj1g3v3597060, Lj1g3v2153460, Lj1g3v4955120, Lj0g3v0240859, Lj5g3v1770470, Lj4g3v0972350, Lj0g3v0258809, Lj0g3v0251339, Lj5g3v0108680, Lj0g3v0284179, Lj5g3v2241450, Lj4g3v1328820, Lj6g3v1077610, Lj4g3v1073630, Lj0g3v0085899, Lj3g3v1404060, Lj2g3v2002650,
Lj0g3v0173159, Lj0g3v0260559, Lj4g3v3099310, Lj0g3v0044869, Lj4g3v0793240, Lj1g3v4580650, Lj6g3v1038760, Lj0g3v0138929, Lj0g3v0243129, Lj1g3v1091440, Lj0g3v0143409, Lj0g3v0197699, Lj0g3v0168809, Lj2g3v1437160, Lj0g3v0057999, Lj0g3v0198339, Lj4g3v0972330, Lj0g3v0265359, Lj3g3v0755710, Lj3g3v1603970, Lj0g3v0033899, Lj6g3v1880390, Lj3g3v2477680, Lj2g3v1024170, Lj1g3v4763880,
Lj1g3v3975280, Lj0g3v0114849, Lj3g3v2517860, Lj1g3v2608150, Lj1g3v2110470, Lj6g3v1126300, Lj2g3v0919460, Lj2g3v1280010, Lj0g3v0230419, Lj4g3v1440910, Lj1g3v4202340, Lj0g3v0271379, Lj3g3v0718700, Lj0g3v0021619, Lj1g3v2158710, Lj0g3v0010679, Lj0g3v0189099, Lj2g3v0636710, Lj0g3v0159799, Lj0g3v0189929, Lj0g3v0064279, Lj2g3v1252710, Lj0g3v0021919, Lj0g3v0164029, Lj4g3v1880750,
Lj3g3v1694660, Lj4g3v1683320, Lj1g3v1112800, Lj3g3v1642200, Lj0g3v0223419, Lj1g3v0627570, Lj2g3v1670800, Lj6g3v1008200, Lj1g3v4765000, Lj3g3v3553800, Lj3g3v2443320, Lj2g3v3319240, Lj4g3v0365610, Lj6g3v2171780, Lj4g3v0164010, Lj4g3v1316100, Lj0g3v0199459, Lj1g3v2416510, Lj4g3v1388470, Lj6g3v2255710, Lj0g3v0195499, Lj0g3v0076059, Lj4g3v1097160, Ljmitog3v0000450, Lj1g3v4141680,
Lj0g3v0281939, Lj1g3v5062660, Lj3g3v1855360, Lj0g3v0045139, Lj3g3v3363110, Lj0g3v0171689, Lj3g3v1664580, Lj0g3v0186849, Lj0g3v0186609, Lj2g3v1349370, Lj2g3v0191570, Lj4g3v1010060, Lj0g3v0002609, Lj2g3v0621040, Lj0g3v0015159, Lj3g3v0718230, Lj5g3v1500460, Lj1g3v3642080, Lj4g3v1684360, Lj4g3v1345790, Lj5g3v1698940, Lj0g3v0145519, Lj2g3v0253270, Lj4g3v2704710, Lj4g3v0353430,
Lj2g3v0191560, Lj6g3v1008210, Lj1g3v0269020, Lj6g3v1618310, Lj1g3v1222410, Lj0g3v0213429, Lj5g3v1210560, Lj0g3v0181159, Lj0g3v0228209, Lj3g3v3338180, Lj3g3v0641400, Lj0g3v0234199, Lj5g3v1889540, Lj6g3v0776100, Lj1g3v4691520, Lj0g3v0225439, Lj0g3v0246099, Lj5g3v0083000, Lj1g3v0318700, Lj4g3v0485590, Lj1g3v4918610, Lj2g3v1252810, Lj0g3v0021579, Lj3g3v1788860, Lj0g3v0093959,
Lj0g3v0273919, Lj1g3v3025180, Lj0g3v0246769, Lj4g3v0153800, Lj5g3v0614960, Lj5g3v1853180, Lj2g3v1728950, Lj6g3v1706140, Lj3g3v1681510, Lj3g3v1931830, Lj4g3v1682010, Lj5g3v1131850, Lj1g3v0318750, Lj0g3v0204249, Lj0g3v0258619, Lj1g3v3718120, Lj0g3v0020999, Lj5g3v0085100, Lj6g3v0340630, Lj5g3v1949530, Lj5g3v2300270, Lj3g3v2661780, Lj0g3v0135429, Lj0g3v0143289, Lj1g3v1385170,
Lj0g3v0200599, Lj3g3v3640290, Lj3g3v1064860, Lj0g3v0225629, Lj0g3v0124509, Lj1g3v0317970, Lj1g3v4741430, Lj2g3v0561090, Lj0g3v0182119, Lj1g3v0898740, Lj0g3v0092469, Lj4g3v2728280, Lj0g3v0148999, Lj0g3v0039129, Lj3g3v2928430, Lj5g3v0962720, Lj3g3v2187050, Lj2g3v1378760, Lj2g3v2925230, Lj2g3v3189540, Lj2g3v0286940, Lj4g3v2884390, Lj0g3v0134689, Lj4g3v2846180, Lj5g3v0975510,
Lj2g3v1815180, Lj0g3v0039179, Lj2g3v2085490, Lj4g3v1333390, Lj4g3v0164030, Lj0g3v0183609, Lj0g3v0191979, Lj5g3v2110810, Lj2g3v0192040, Lj1g3v0477780, Lj6g3v0044630, Lj0g3v0095399, Lj4g3v1600350, Lj5g3v0616180, Lj3g3v1038710, Lj4g3v2704880, Lj0g3v0205919, Lj2g3v0414120, Lj1g3v0294710, Lj0g3v0215629, Lj3g3v1716750, Lj6g3v0057760, Lj3g3v0966270, Lj1g3v1384130, Lj1g3v4528740,
Lj2g3v3224220, Lj3g3v1790280, Lj0g3v0084229, Lj0g3v0250479, Lj6g3v2006990, Lj3g3v2746120, Lj3g3v3211120, Lj1g3v3440160, Lj1g3v2608170, Lj0g3v0240129, Lj2g3v0894370, Lj2g3v1815160, Lj2g3v0636570, Lj5g3v0875840, Lj0g3v0113309, Lj6g3v1048870, Lj6g3v1160770, Lj3g3v0200880, Lj2g3v2001840, Lj5g3v1131840, Lj6g3v1038770, Lj0g3v0124529, Lj1g3v2996650, Lj3g3v2318120, Lj5g3v2166030,
Lj1g3v1276980, Lj1g3v0514170, Lj4g3v2805820, Lj0g3v0148689, Lj0g3v0117799, Lj2g3v0777390, Lj0g3v0255369, Lj2g3v1389540, Lj0g3v0047239, Lj2g3v2540620, Lj4g3v1489330, Lj6g3v0819160, Lj6g3v1090130, Lj3g3v0755430, Lj0g3v0240879, Lj3g3v1472530, Lj4g3v0200140, Lj0g3v0155829, Lj6g3v1825300, Lj4g3v1273520, Lj2g3v2902370, Lj2g3v0658260, Lj4g3v1316090, Lj0g3v0102349, Lj3g3v1182420,
Lj4g3v2106180, Lj0g3v0164539, Lj3g3v2838440, Lj0g3v0078259, Lj3g3v2247080, Lj1g3v4317480, Lj5g3v2263940, Lj6g3v0484080, Lj0g3v0160739, Lj1g3v2609230, Lj1g3v1526150, Lj3g3v3678720, Lj4g3v0365670, Lj4g3v1085070, Lj3g3v0766000.4, Lj1g3v0841390, Lj2g3v1467900, Lj2g3v2017620, Lj2g3v2543810, Lj0g3v0218439, Lj1g3v5060690, Lj4g3v2283960, Lj0g3v0189429, Lj0g3v0254759, Lj3g3v0950870,
Lj1g3v3646460, Lj0g3v0044849, Lj0g3v0058299, Lj0g3v0157949, Lj1g3v3700460, Lj3g3v2723850, Lj0g3v0167139, Lj4g3v3014210, Lj0g3v0098969, Lj0g3v0064889, Lj4g3v0643880, Lj6g3v1126360, Lj6g3v1371840, Lj0g3v0130789, Lj0g3v0129019, Lj4g3v1598230, Lj0g3v0153649, Lj4g3v0450850, Lj3g3v0565000, Lj2g3v2183230, Lj0g3v0187309, Lj5g3v1999050, Lj1g3v1929090, Ljmitog3v0000030, Lj6g3v2171800,
Lj3g3v3155110, Lj0g3v0161859, Lj1g3v3948170, Lj4g3v2093790, Lj4g3v1538280, Lj3g3v2928420, Lj4g3v1073640, Lj2g3v2084410, Lj2g3v2083360, Lj0g3v0217809, Lj5g3v1700490, Lj3g3v0948450, Lj6g3v2130020, Lj5g3v0900650, Lj4g3v2871700, Lj0g3v0071489, Lj5g3v0369970, Lj3g3v2661820, Lj0g3v0266269, Lj0g3v0042039, Lj2g3v2901250, Lj2g3v1349240, Lj2g3v0571640, Lj2g3v0777420, Lj4g3v1316050,
Lj4g3v0164020, Lj4g3v0630800, Lj2g3v1225620, Lj3g3v3006130, Lj5g3v0310160, Lj2g3v2088080, Lj0g3v0251709, Lj5g3v0433510, Lj3g3v0821110, Lj0g3v0088169, Lj4g3v2963390, Lj5g3v0658300, Lj0g3v0059569, Lj5g3v1666270, Lj2g3v1589650, Lj3g3v0260470, Lj5g3v0521120, Lj5g3v0521110, Lj5g3v1697440, Lj3g3v2661610, Lj5g3v0391520, Lj0g3v0160499, Lj1g3v1916030, Lj0g3v0156609, Lj1g3v0415160,
Lj5g3v0122130, Lj3g3v2453400, Lj0g3v0015149, Lj0g3v0055539, Lj3g3v3747860, Lj0g3v0114459, Lj6g3v2193450, Lj1g3v3330380, Lj0g3v0038829, Lj2g3v1649110, Lj1g3v2994490, Lj5g3v2241090, Lj0g3v0099649, Lj2g3v1368200, Lj0g3v0240149, Lj0g3v0207769, Lj3g3v3617710, Lj2g3v0694610, Lj6g3v1887720, Lj0g3v0022559, Lj3g3v2095950, Lj4g3v1288510, Lj5g3v2240970, Lj0g3v0073329, Lj3g3v2315300,
Lj1g3v1788120, Lj1g3v0415030, Lj3g3v0478170, Lj5g3v0706440, Lj2g3v1058080, Lj6g3v0574860, Lj0g3v0235229, Lj6g3v1515910, Lj0g3v0079679, Lj3g3v0642560, Lj6g3v0109710, Lj0g3v0044889, Lj1g3v2953420, Lj0g3v0250129, Lj0g3v0215739, Lj0g3v0022919, Lj1g3v1932780, Lj2g3v2771140, Lj1g3v4763530, Lj0g3v0202559, Lj0g3v0044879, Lj0g3v0215619, Lj5g3v0035350, Lj6g3v2017560, Lj0g3v0010099,
Lj0g3v0068549, Lj1g3v3441360, Lj0g3v0141319, Lj0g3v0129119, Lj2g3v2794500, Lj3g3v0439820, Lj1g3v2036550, Lj3g3v0613700, Lj3g3v0668980, Lj2g3v1277770, Lj3g3v2927380, Lj0g3v0111709, Lj3g3v0807780, Lj3g3v3513480, Lj0g3v0117119, Lj1g3v4590940, Lj0g3v0147589, Lj1g3v4830240, Lj0g3v0172649, Lj3g3v2442090, Lj2g3v3318760, Lj5g3v2259660, Lj3g3v3086130, Lj5g3v0817630, Lj0g3v0287809,
Lj3g3v3530640, Lj6g3v1333120, Lj4g3v2478490, Lj1g3v2941840, Lj1g3v4998320, Lj0g3v0257939, Lj2g3v1472950, Lj1g3v3466030, Lj0g3v0067389, Lj2g3v3337730, Lj5g3v2258620, Lj2g3v2002740, Lj4g3v0620230, Lj3g3v1341610, Lj1g3v2254720, Lj3g3v0424210, Lj1g3v2416500, Lj3g3v0422700, Lj4g3v2139180, Lj1g3v2728130, Lj5g3v2057400, Lj3g3v1353730, Lj4g3v1073770, Lj0g3v0058099, Lj0g3v0079689,
Lj4g3v0336420, Lj0g3v0162709, Lj4g3v1881820, Lj4g3v2951290, Lj0g3v0097179, Lj4g3v2312400, Lj0g3v0157069, Lj2g3v2904790, Lj3g3v1906580, Lj0g3v0219879, Lj0g3v0240809, Lj0g3v0097329, Lj0g3v0039699, Lj1g3v0318740, Lj5g3v0292810, Lj0g3v0084589, Lj5g3v2057400.3, Lj1g3v4515660, Lj0g3v0112719, Lj0g3v0258329, Lj1g3v3902690, Lj2g3v1068490, Lj2g3v2414770, Lj4g3v0450100, Lj5g3v0122150,
Lj0g3v0237069, Lj2g3v0911640, Lj1g3v5035000, Lj4g3v2976840, Lj6g3v0815750, Lj4g3v0166270, Lj2g3v0632140, Lj2g3v2223010, Lj0g3v0115049, Lj1g3v3529330, Lj0g3v0201599, Lj0g3v0206199, Lj5g3v0747250, Lj1g3v4579120, Lj2g3v1349430, Lj0g3v0074289, Lj4g3v0037530, Lj3g3v2848990, Lj5g3v0469150, Lj4g3v2604780, Lj3g3v3033310, Lj5g3v1015790, Lj0g3v0047439, Lj6g3v1952850, Lj1g3v0693980,
Lj3g3v0966260, Lj3g3v3747850, Lj0g3v0021589, Lj1g3v5060520, Lj5g3v0615100, Lj0g3v0243159, Lj0g3v0114639
